L-phenylalanine biosynthesis in Panacibacter ginsenosidivorans

Class: Amino-acid biosynthesis. Proteins placed by automatic annotation (unreviewed entries).

Sub-pathway: phenylpyruvate from prephenate
Step 1 of 1: prephenate dehydratase (EC 4.2.1.51). Genes: FRZ67_07060 (A0A5B8V9Q5)
  prephenate + H(+) = 3-phenylpyruvate + CO2 + H2O [RHEA:21648]
